A KEGG organism pathway
Organism: Plecotus auritus (brown big-eared bat)
Genes are placed on KEGG's reference pathway by orthology. The organism may not use every step.
Only part of this genome's gene assignments is listed here.

Reactions:
- Sphinganine => Dihydroceramide. Acyl-CoA + Sphinganine <=> CoA + Dihydroceramide (R06517, EC 2.3.1.297, 2.3.1.298). Catalysed by very-long-chain ceramide synthase / ultra-long-chain ceramide synthase: CERS3 (308239028).
- N-Acylsphingosine => Sphingosine. N-Acylsphingosine + H2O <=> Fatty acid + Sphingosine (R01494, EC 3.5.1.23). Catalysed by alkaline ceramidase: ACER2 (308248822), ACER1 (308251319); acid ceramidase: ASAH1 (308244735).
- Glucosylceramide => Lactosylceramide. Glucosylceramide + UDP-alpha-D-galactose <=> Lactosylceramide + UDP (R03354, EC 2.4.1.274). Catalysed by beta-1,4-galactosyltransferase 6: B4GALT6 (308257093); beta-1,4-galactosyltransferase 5: B4GALT5 (308255486).
- Sphingosine => Sphingosine 1-phosphate. Sphingosine + ATP <=> Sphingosine 1-phosphate + ADP (R01926, EC 2.7.1.91). Catalysed by sphingosine kinase: SPHK2 (308235889), SPHK1 (308253186).
- Dihydroceramide => Sphinganine. Dihydroceramide + H2O <=> Fatty acid + Sphinganine (R06518, EC 3.5.1.23). Catalysed by dihydroceramidase: ACER3 (308234336); acid ceramidase: ASAH1.
- Sphinganine => Sphinganine 1-phosphate. ATP + Sphinganine <=> ADP + Sphinganine 1-phosphate (R02976, EC 2.7.1.91). Catalysed by sphingosine kinase: SPHK2, SPHK1.
- Sphinganine 1-phosphate => Sphinganine. Sphinganine 1-phosphate + H2O <=> Sphinganine + Orthophosphate (R06520, EC 3.1.3.4). Catalysed by phospholipid phosphatase: PLPP3 (308242306), PLPP2 (308251227), PLPP1 (308252547); sphingosine-1-phosphate phosphatase 1: SGPP1 (308238917).
- Phytoceramide => Phytosphingosine. Phytoceramide + H2O <=> Fatty acid + Phytosphingosine (R06528, EC 3.5.1.23). Catalysed by acid ceramidase: ASAH1.
- N-Acylsphingosine => Ceramide 1-phosphate. ATP + N-Acylsphingosine <=> ADP + Ceramide 1-phosphate (R01495, EC 2.7.1.138). Catalysed by ceramide kinase: CERK (308245404).
- Ceramide 1-phosphate => N-Acylsphingosine. Ceramide 1-phosphate + H2O <=> N-Acylsphingosine + Orthophosphate (R06522, EC 3.1.3.4). Catalysed by phospholipid phosphatase: PLPP3, PLPP2, PLPP1; sphingosine-1-phosphate phosphatase 1: SGPP1.
- Galactosylceramide => N-Acylsphingosine. Galactosylceramide + H2O <=> D-Galactose + N-Acylsphingosine (R03617, EC 3.2.1.46). Catalysed by galactosylceramidase: GALC (308247239).
- Sphingomyelin => N-Acylsphingosine. Sphingomyelin + H2O <=> N-Acylsphingosine + Choline phosphate (R02541, EC 3.1.4.12). Catalysed by sphingomyelin phosphodiesterase: SMPD1 (308234527); sphingomyelin phosphodiesterase 2: SMPD2 (308247505); sphingomyelin phosphodiesterase 3: SMPD3 (308236229); ectonucleotide pyrophosphatase/phosphodiesterase family member 7: AC0HY7_019881 (308253048), ENPP7 (308254619).
- N-Acylsphingosine <=> Sphingomyelin. N-Acylsphingosine + Phosphatidylcholine <=> Sphingomyelin + 1,2-Diacyl-sn-glycerol (R08969, EC 2.7.8.27). Catalysed by sphingomyelin synthase / ceramide phosphoethanolamine synthase / phosphatidylethanolamine phospholipase C: SGMS1 (308234474), SGMS2 (308234697).
- N-Acylsphingosine => Ceramide phosphoethanolamine. Phosphatidylethanolamine + N-Acylsphingosine <=> Ceramide phosphoethanolamine + 1,2-Diacyl-sn-glycerol (R13541, EC 2.7.8.48). Catalysed by sphingomyelin synthase / ceramide phosphoethanolamine synthase / phosphatidylethanolamine phospholipase C: SGMS1, SGMS2; ceramide phosphoethanolamine synthase / phosphatidylethanolamine phospholipase C: SAMD8 (308234732).
- Digalactosylceramide => Galactosylceramide. Digalactosylceramide + H2O <=> Galactosylceramide + D-Galactose (R04019, EC 3.2.1.22). Catalysed by alpha-galactosidase: GLA (308239965).
- Galactosylceramide => Sulfatide. 3'-Phosphoadenylyl sulfate + Galactosylceramide <=> Adenosine 3',5'-bisphosphate + Sulfatide (R04017, EC 2.8.2.11). Catalysed by galactosylceramide sulfotransferase: GAL3ST1 (308238084).
- Sulfatide => Galactosylceramide. Sulfatide + H2O <=> Galactosylceramide + Sulfate (R04856, EC 3.1.6.8). Catalysed by arylsulfatase A: ARSA (308243245).
- Digalactosylceramide => Digalactosylceramide sulfate. 3'-Phosphoadenylyl sulfate + Digalactosylceramide <=> Adenosine 3',5'-bisphosphate + Digalactosylceramide sulfate (R05105, EC 2.8.2.11). Catalysed by galactosylceramide sulfotransferase: GAL3ST1.
- Sphingosine => N-Acylsphingosine. Acyl-CoA + Sphingosine <=> CoA + N-Acylsphingosine (R01496, EC 2.3.1.297, 2.3.1.298). Catalysed by very-long-chain ceramide synthase / ultra-long-chain ceramide synthase: CERS3.
- Psychosine => Sphingosine. Psychosine + H2O <=> D-Galactose + Sphingosine (R13179, EC 3.2.1.46). Catalysed by galactosylceramidase: GALC.
- Glucosylceramide => N-Acylsphingosine. Glucosylceramide + H2O <=> D-Glucose + N-Acylsphingosine (R01498, EC 3.2.1.45). Catalysed by non-lysosomal glucosylceramidase: GBA2 (308249067).
- Lactosylceramide => Glucosylceramide. Lactosylceramide + H2O <=> Glucosylceramide + D-Galactose (R03355, EC 3.2.1.23). Catalysed by beta-galactosidase: GLB1 (308249807).
- Lactosylceramide => Lactosylceramide sulfate. 3'-Phosphoadenylyl sulfate + Lactosylceramide <=> Adenosine 3',5'-bisphosphate + Lactosylceramide sulfate (R12960, EC 2.8.2.11). Catalysed by galactosylceramide sulfotransferase: GAL3ST1.
- Lactosylceramide sulfate => Lactosylceramide. Lactosylceramide sulfate + H2O <=> Lactosylceramide + Sulfate (R12961, EC 3.1.6.8). Catalysed by arylsulfatase A: ARSA.
- Lactosylceramide sulfate => Gangliotriaosylceramide-II3 sulfate. UDP-N-acetyl-D-galactosamine + Lactosylceramide sulfate <=> UDP + Gangliotriaosylceramide-II3 sulfate (R12962, EC 2.4.1.92). Catalysed by (N-Acetylneuraminyl)-galactosylglucosylceramide N-acetylgalactosaminyltransferase: B4GALNT1 (308243926).
- Sphingosine 1-phosphate => Sphingosine. Sphingosine 1-phosphate + H2O <=> Sphingosine + Orthophosphate (R06521, EC 3.1.3.4). Catalysed by phospholipid phosphatase: PLPP3, PLPP2, PLPP1; sphingosine-1-phosphate phosphatase 1: SGPP1.
- GM4 => Galactosylceramide. Galactosylceramide + N-Acetylneuraminate <=> GM4 + H2O (R04018, EC 3.2.1.18). Catalysed by sialidase-1: NEU1 (308247691); sialidase-2/3/4: NEU3 (308233480), NEU4 (308248132).
- alpha-D-Galactosyl-(1->4)-beta-D-galactosyl-(1->4)-beta-D-glucosyl-(1<->1)-ceramide => Lactosylceramide. alpha-D-Galactosyl-(1->4)-beta-D-galactosyl-(1->4)-beta-D-glucosyl-(1<->1)-ceramide + H2O <=> D-Galactose + Lactosylceramide (R03618, EC 3.2.1.22). Catalysed by alpha-galactosidase: GLA.
- D-Galactosyl-N-acetyl-D-galactosaminyl-(N-acetylneuraminyl)-D-galactosyl-D-glucosylceramide => N-Acetyl-D-galactosaminyl-(N-acetylneuraminyl)-D-galactosyl-D-glucosylceramide. D-Galactosyl-N-acetyl-D-galactosaminyl-(N-acetylneuraminyl)-D-galactosyl-D-glucosylceramide + H2O <=> N-Acetyl-D-galactosaminyl-(N-acetylneuraminyl)-D-galactosyl-D-glucosylceramide + D-Galactose (R04633, EC 3.2.1.23). Catalysed by beta-galactosidase: GLB1.
- GM3 => Lactosylceramide. Lactosylceramide + N-Acetylneuraminate <=> GM3 + H2O (R03491, EC 3.2.1.18). Catalysed by sialidase-1: NEU1; sialidase-2/3/4: NEU3, NEU4.
- GA1 => GA2. GA1 + H2O <=> GA2 + D-Galactose (R05112, EC 3.2.1.23). Catalysed by beta-galactosidase: GLB1.
- D-Glucosylsphingosine => Sphingosine. D-Glucosylsphingosine + H2O <=> D-Glucose + Sphingosine (R13178, EC 3.2.1.45). Catalysed by non-lysosomal glucosylceramidase: GBA2.

The pathway described above: Sphingolipid metabolism - Plecotus auritus (brown big-eared bat)
KEGG pathway pots00600
Class: Metabolism > Lipid metabolism

Modules complete in this genome:
- Lactosylceramide biosynthesis (M00066)
- Sphingosine biosynthesis (M00099)
